RNA biosynthesis (part 1 of 2)
Oryza sativa ssp. indica, MapMan bin assignment (PLAZA 5.0)

Identifier: 15
Child terms with annotated genes: RNA biosynthesis > DNA-dependent RNA polymerase (Pol) complexes (36); RNA biosynthesis > RNA polymerase I-dependent transcription (7); RNA biosynthesis > RNA polymerase II-dependent transcription (162); RNA biosynthesis > RNA polymerase III-dependent transcription (32); RNA biosynthesis > transcriptional regulation (1668); RNA biosynthesis > organelle machinery (61)

RNA biosynthesis > DNA-dependent RNA polymerase (Pol) complexes (36):
OsR498G0510059900.01, OsR498G0714754000.01, OsR498G0612928900.01, OsR498G0202987400.01, OsR498G0202851200.01, OsR498G0409355500.01, OsR498G1221045900.01, OsR498G0102167600.01, OsR498G0307360000.01, OsR498G1220911200.01, OsR498G0815219000.01, OsR498G0613241800.01, OsR498G0306467200.01, OsR498G1119624600.01, OsR498G0102753000.01, OsR498G0306665300.01, OsR498G0101163300.01, OsR498G1119550500.01, OsR498G0305071300.01, OsR498G1119403600.01, OsR498G0815217400.01, OsR498G0917933900.01, OsR498G0713602200.01, OsR498G0408816100.01, OsR498G0714244000.01,
OsR498G0408795600.01, OsR498G0204677000.01, OsR498G0916674500.01, OsR498G0409115900.01, OsR498G0509746000.01, OsR498G1221078200.01, OsR498G0306144900.01, OsR498G1221877300.01, OsR498G0509774500.01, OsR498G0510795400.01, OsR498G1018979400.01

RNA biosynthesis > RNA polymerase I-dependent transcription (7):
OsR498G0612215700.01 OsR498G0816104600.01 OsR498G0510611100.01 OsR498G1120506100.01 OsR498G0613213100.01 OsR498G0100589500.01 OsR498G0305394400.01

RNA biosynthesis > RNA polymerase II-dependent transcription (162):
OsR498G0101059400.01, OsR498G0102734300.01, OsR498G1119384900.01, OsR498G0511160600.01, OsR498G0100057000.01, OsR498G1018308400.01, OsR498G1221943900.01, OsR498G0204695900.01, OsR498G0815842100.01, OsR498G0815824200.01, OsR498G0510589200.01, OsR498G1221622500.01, OsR498G0101801900.01, OsR498G0816321400.01, OsR498G0613067300.01, OsR498G0612813200.01, OsR498G0305491100.01, OsR498G0713714700.01, OsR498G0509577500.01, OsR498G1018769200.01, OsR498G0509576500.01, OsR498G0407501300.01, OsR498G0815133000.01, OsR498G0306926100.01, OsR498G0204395100.01,
OsR498G0307269000.01, OsR498G0509666400.01, OsR498G0306521200.01, OsR498G0409376000.01, OsR498G0203196500.01, OsR498G1018629100.01, OsR498G0407940700.01, OsR498G0305317500.01, OsR498G0714583500.01, OsR498G0102559900.01, OsR498G0102368200.01, OsR498G0100171300.01, OsR498G0510602900.01, OsR498G0816229000.01, OsR498G0305588800.01, OsR498G0305338600.01, OsR498G0307009500.01, OsR498G0306238300.01, OsR498G0408787400.01, OsR498G1221944900.01, OsR498G0713824600.01, OsR498G0917046500.01, OsR498G0816627600.01, OsR498G0305809900.01, OsR498G0511098300.01,
OsR498G0307071000.01, OsR498G0101710000.01, OsR498G1221937900.01, OsR498G1019145300.01, OsR498G1119384700.01, OsR498G0305903600.01, OsR498G0611697700.01, OsR498G0510773500.01, OsR498G0713726900.01, OsR498G0102372800.01, OsR498G0917509600.01, OsR498G0101098400.01, OsR498G0510840800.01, OsR498G0713382800.01, OsR498G1018968500.01, OsR498G0204442000.01, OsR498G0203016300.01, OsR498G0510346900.01, OsR498G1018988100.01, OsR498G0917552600.01, OsR498G0509580700.01, OsR498G0202880000.01, OsR498G0409419300.01, OsR498G0408870000.01, OsR498G0203174600.01,
OsR498G0307054200.01, OsR498G0611860600.01, OsR498G0713745500.01, OsR498G1018648800.01, OsR498G1120126200.01, OsR498G1018845900.01, OsR498G1119916600.01, OsR498G0102328000.01, OsR498G1222099300.01, OsR498G1120314500.01, OsR498G0916917400.01, OsR498G1221647600.01, OsR498G0815307600.01, OsR498G0409432600.01, OsR498G0306297800.01, OsR498G0714614400.01, OsR498G0100605500.01, OsR498G0203126600.01, OsR498G0408949500.01, OsR498G0511095700.01, OsR498G0102072200.01, OsR498G0510950800.01, OsR498G0815973500.01, OsR498G0714844000.01, OsR498G0917858300.01,
OsR498G0102759700.01, OsR498G0509724600.01, OsR498G0816372500.01, OsR498G0305413100.01, OsR498G0409500700.01, OsR498G0917764300.01, OsR498G0917882200.01, OsR498G0713488000.01, OsR498G0100113600.01, OsR498G0714853000.01, OsR498G0713576300.01, OsR498G0307370400.01, OsR498G0101653700.01, OsR498G0714894000.01, OsR498G1221924200.01, OsR498G0509767600.01, OsR498G1019259600.01, OsR498G0714865900.01, OsR498G0815804700.01, OsR498G0917754700.01, OsR498G0204849900.01, OsR498G0815226400.01, OsR498G0100243800.01, OsR498G0101767300.01, OsR498G0714040200.01,
OsR498G0714742800.01, OsR498G0509681000.01, OsR498G1220895500.01, OsR498G0714292600.01, OsR498G0917836200.01, OsR498G0611830400.01, OsR498G0713823200.01, OsR498G1221764900.01, OsR498G0102589600.01, OsR498G0714966500.01, OsR498G1221347200.01, OsR498G0510607000.01, OsR498G0613055400.01, OsR498G1120779000.01, OsR498G0202895200.01, OsR498G0306170700.01, OsR498G0101586100.01, OsR498G1019208200.01, OsR498G1120683700.01, OsR498G0714780200.01, OsR498G0917021600.01, OsR498G0408428400.01, OsR498G0613037000.01, OsR498G0203143300.01, OsR498G0611593100.01,
OsR498G0510766100.01, OsR498G0612878800.01, OsR498G0204714200.01, OsR498G0102771100.01, OsR498G0612893900.01, OsR498G0100863100.01, OsR498G0305709700.01, OsR498G0306738200.01, OsR498G0917743800.01, OsR498G0307092400.01, OsR498G0306647100.01, OsR498G1222181100.01

RNA biosynthesis > RNA polymerase III-dependent transcription (32):
OsR498G0101155700.01 OsR498G0101761900.01 OsR498G0102487400.01 OsR498G0202849600.01 OsR498G0203550700.01 OsR498G0203919000.01 OsR498G0204096500.01 OsR498G0204379800.01 OsR498G0307346400.01 OsR498G0407855600.01 OsR498G0407856000.01 OsR498G0407857400.01 OsR498G0407858100.01 OsR498G0407859300.01 OsR498G0407862100.01 OsR498G0407862700.01 OsR498G0407863300.01 OsR498G0407863700.01 OsR498G0407864700.01 OsR498G0408450800.01 OsR498G0409436400.01 OsR498G0509572600.01 OsR498G0509625300.01 OsR498G0510411900.01 OsR498G0511368700.01
OsR498G0612897600.01 OsR498G0713656900.01 OsR498G0714741100.01 OsR498G0815591300.01 OsR498G1018769200.01 OsR498G1119769600.01 OsR498G1221943900.01

RNA biosynthesis > transcriptional regulation (1668):
OsR498G0714982400.01, OsR498G0611601900.01, OsR498G0511385500.01, OsR498G0815318600.01, OsR498G0305457800.01, OsR498G0204708800.01, OsR498G0203406200.01, OsR498G0203548000.01, OsR498G1220990300.01, OsR498G0714592800.01, OsR498G0306767000.01, OsR498G0408741600.01, OsR498G0713498100.01, OsR498G0509663700.01, OsR498G0409029100.01, OsR498G0408642400.01, OsR498G0611782500.01, OsR498G1119362000.01, OsR498G0816373200.01, OsR498G0714608700.01, OsR498G0102692900.01, OsR498G0611841300.01, OsR498G0204179700.01, OsR498G0100690200.01, OsR498G0714823100.01,
OsR498G0204328800.01, OsR498G0306431800.01, OsR498G0408216900.01, OsR498G0307142500.01, OsR498G0511343100.01, OsR498G0305487500.01, OsR498G0101702400.01, OsR498G0305625300.01, OsR498G0101734600.01, OsR498G0408644600.01, OsR498G0612883700.01, OsR498G0306472300.01, OsR498G0917537200.01, OsR498G0102309500.01, OsR498G0511176500.01, OsR498G0611916500.01, OsR498G0612890300.01, OsR498G0917658500.01, OsR498G0613324000.01, OsR498G0917383500.01, OsR498G0714987100.01, OsR498G0204903100.01, OsR498G1120244700.01, OsR498G0409288900.01, OsR498G0306698700.01,
OsR498G0408763300.01, OsR498G0204073600.01, OsR498G1220786500.01, OsR498G0203675100.01, OsR498G0305651500.01, OsR498G0204741400.01, OsR498G1119416900.01, OsR498G0203067900.01, OsR498G0409233900.01, OsR498G0408612900.01, OsR498G0713843700.01, OsR498G0306667600.01, OsR498G0305810800.01, OsR498G0816442600.01, OsR498G0100451500.01, OsR498G0203336300.01, OsR498G0203941200.01, OsR498G1019198700.01, OsR498G0102499600.01, OsR498G1018043000.01, OsR498G1222052100.01, OsR498G0204616600.01, OsR498G1220973000.01, OsR498G1119352900.01, OsR498G0816286800.01,
OsR498G0714594900.01, OsR498G0102207800.01, OsR498G0917835700.01, OsR498G0100313800.01, OsR498G0408230800.01, OsR498G0102389500.01, OsR498G1120477300.01, OsR498G0816595500.01, OsR498G0916919200.01, OsR498G0714029500.01, OsR498G0815571100.01, OsR498G0916909900.01, OsR498G0305142500.01, OsR498G0511374600.01, OsR498G0611917700.01, OsR498G1120212300.01, OsR498G0408506500.01, OsR498G0612905200.01, OsR498G0305234100.01, OsR498G0510567700.01, OsR498G0203288800.01, OsR498G0102778700.01, OsR498G0511335100.01, OsR498G0408005300.01, OsR498G1220970100.01,
OsR498G0306558700.01, OsR498G0307169100.01, OsR498G0306861700.01, OsR498G0816337700.01, OsR498G0612065100.01, OsR498G1119353500.01, OsR498G0917483300.01, OsR498G0203378400.01, OsR498G0509675400.01, OsR498G0205022500.01, OsR498G0407466700.01, OsR498G1222120400.01, OsR498G0203172500.01, OsR498G0917436400.01, OsR498G0203104200.01, OsR498G0917602900.01, OsR498G0511366500.01, OsR498G0816518900.01, OsR498G0816583100.01, OsR498G0613123100.01, OsR498G0204647800.01, OsR498G0205021200.01, OsR498G1119593300.01, OsR498G0816036700.01, OsR498G1220906800.01,
OsR498G0816621300.01, OsR498G1221371000.01, OsR498G0407949900.01, OsR498G0510676500.01, OsR498G0509801500.01, OsR498G0306177000.01, OsR498G0102403100.01, OsR498G0408472700.01, OsR498G0408643400.01, OsR498G0714878700.01, OsR498G0408399500.01, OsR498G0612559300.01, OsR498G0511181500.01, OsR498G0611682700.01, OsR498G0409145300.01, OsR498G0305331700.01, OsR498G0612090700.01, OsR498G0307354100.01, OsR498G1119415600.01, OsR498G1120350400.01, OsR498G0204590300.01, OsR498G0816162900.01, OsR498G0305133300.01, OsR498G0714166700.01, OsR498G0509696800.01,
OsR498G0306144200.01, OsR498G0100324300.01, OsR498G0305898100.01, OsR498G0100694000.01, OsR498G0510140100.01, OsR498G0101878300.01, OsR498G0611707200.01, OsR498G0408792500.01, OsR498G0917725400.01, OsR498G0203747100.01, OsR498G0101751200.01, OsR498G1222112400.01, OsR498G0612789600.01, OsR498G1220899900.01, OsR498G0510938100.01, OsR498G0204418300.01, OsR498G1018903500.01, OsR498G0102626700.01, OsR498G0509912800.01, OsR498G0509629000.01, OsR498G0409441200.01, OsR498G0307249700.01, OsR498G0204634900.01, OsR498G1018581100.01, OsR498G1018483400.01,
OsR498G0305451600.01, OsR498G0714565800.01, OsR498G1221937200.01, OsR498G0917446900.01, OsR498G0204499300.01, OsR498G0307377100.01, OsR498G0917433500.01, OsR498G0100216100.01, OsR498G0307099100.01, OsR498G0613174400.01, OsR498G1119327400.01, OsR498G1221022700.01, OsR498G1018672900.01, OsR498G1222068600.01, OsR498G0815241900.01, OsR498G1119469900.01, OsR498G0306537600.01, OsR498G0917018900.01, OsR498G0100208800.01, OsR498G0714536700.01, OsR498G0612192000.01, OsR498G0102026800.01, OsR498G0511231300.01, OsR498G0816262400.01, OsR498G0611765100.01,
OsR498G0510759900.01, OsR498G0407891600.01, OsR498G0713530300.01, OsR498G0611485200.01, OsR498G1119352100.01, OsR498G0509626400.01, OsR498G0408941900.01, OsR498G0204772800.01, OsR498G0714907700.01, OsR498G0713421700.01, OsR498G0409030700.01, OsR498G1221103500.01, OsR498G0305158000.01, OsR498G1120471000.01, OsR498G0203032000.01, OsR498G0816618000.01, OsR498G0100748900.01, OsR498G0102381700.01, OsR498G0100708900.01, OsR498G0612970100.01, OsR498G0917698800.01, OsR498G0815064300.01, OsR498G0714684100.01, OsR498G0714974500.01, OsR498G0100658300.01,
OsR498G0714735400.01, OsR498G0101685000.01, OsR498G0409189100.01, OsR498G0305317800.01, OsR498G0204360900.01, OsR498G0204574100.01, OsR498G0612618900.01, OsR498G0102227200.01, OsR498G0204528100.01, OsR498G0204843700.01, OsR498G0203029300.01, OsR498G1221621100.01, OsR498G0509716000.01, OsR498G0100278600.01, OsR498G0917463600.01, OsR498G0511398700.01, OsR498G0101370900.01, OsR498G1018576500.01, OsR498G0203233000.01, OsR498G0102126500.01, OsR498G0408746400.01, OsR498G0816581200.01, OsR498G0204688500.01, OsR498G0407768100.01, OsR498G0511197500.01,
OsR498G0714273300.01, OsR498G1220876500.01, OsR498G1221669400.01, OsR498G1120506400.01, OsR498G0305101300.01, OsR498G0307120600.01, OsR498G1222099000.01, OsR498G1220839900.01, OsR498G0307268600.01, OsR498G0100495800.01, OsR498G0611828000.01, OsR498G0203904900.01, OsR498G0102071600.01, OsR498G0409487200.01, OsR498G0407501900.01, OsR498G0204600300.01, OsR498G0100152200.01, OsR498G0306958900.01, OsR498G0611658300.01, OsR498G0102530900.01, OsR498G0816537200.01, OsR498G1221166100.01, OsR498G0612968500.01, OsR498G0816285600.01, OsR498G1018858200.01,
OsR498G0714715000.01, OsR498G0816570600.01, OsR498G0510862200.01, OsR498G0511401000.01, OsR498G1018807800.01, OsR498G1221142600.01, OsR498G1018384200.01, OsR498G0917926500.01, OsR498G0816145600.01, OsR498G0204972300.01, OsR498G0611964200.01, OsR498G1220936100.01, OsR498G0305483100.01, OsR498G0205026500.01, OsR498G0100109900.01, OsR498G0409535900.01, OsR498G0409052300.01, OsR498G0203701400.01, OsR498G0204176500.01, OsR498G0917653900.01, OsR498G0612628300.01, OsR498G0510866900.01, OsR498G1018384000.01, OsR498G0202843800.01, OsR498G0306326100.01,
OsR498G1019128000.01, OsR498G0409438000.01, OsR498G0409142800.01, OsR498G0305454900.01, OsR498G0816574600.01, OsR498G0612048900.01, OsR498G0713625500.01, OsR498G0713615500.01, OsR498G0916719100.01, OsR498G1220863800.01, OsR498G0306005000.01, OsR498G0203175800.01, OsR498G0510936200.01, OsR498G1019087100.01, OsR498G0204997000.01, OsR498G1119798300.01, OsR498G0815882000.01, OsR498G0409061000.01, OsR498G0714001700.01, OsR498G0204685400.01, OsR498G0917513200.01, OsR498G0306020800.01, OsR498G0204269300.01, OsR498G1019086600.01, OsR498G0510489900.01,
OsR498G0102374400.01, OsR498G0101128400.01, OsR498G0409511200.01, OsR498G1119893200.01, OsR498G0714919100.01, OsR498G0511435200.01, OsR498G0306552900.01, OsR498G0204817100.01, OsR498G0815104800.01, OsR498G1221441500.01, OsR498G0509702300.01, OsR498G0611994000.01, OsR498G1220839300.01, OsR498G0305877900.01, OsR498G0409099800.01, OsR498G0204867400.01, OsR498G0409305600.01, OsR498G0613034000.01, OsR498G1019090300.01, OsR498G0204645000.01, OsR498G1019180300.01, OsR498G0204774000.01, OsR498G0100361800.01, OsR498G0612625900.01, OsR498G0203056200.01,
OsR498G0204346000.01, OsR498G0307034400.01, OsR498G0203176200.01, OsR498G0816591800.01, OsR498G0815537500.01, OsR498G0306009600.01, OsR498G0100208600.01, OsR498G0611468800.01, OsR498G0202850600.01, OsR498G0101994300.01, OsR498G0612330200.01, OsR498G0714632200.01, OsR498G1222000400.01, OsR498G0509613700.01, OsR498G0509600000.01, OsR498G0409217400.01, OsR498G0816564400.01, OsR498G1119443000.01, OsR498G0305258600.01, OsR498G0511345700.01, OsR498G0408806900.01, OsR498G0815153900.01, OsR498G0917731800.01, OsR498G0100407600.01, OsR498G0306775700.01,
OsR498G0714815200.01, OsR498G1221589500.01, OsR498G0101097300.01, OsR498G0714863900.01, OsR498G0511430900.01, OsR498G0409438800.01, OsR498G0613080000.01, OsR498G0409487400.01, OsR498G0204274700.01, OsR498G0714619600.01, OsR498G0409032100.01, OsR498G0203055400.01, OsR498G0916694400.01, OsR498G0612906800.01, OsR498G0306272800.01, OsR498G0408705300.01, OsR498G1221661000.01, OsR498G0100319400.01, OsR498G0306586700.01, OsR498G0917882700.01, OsR498G1119463500.01, OsR498G0100526000.01, OsR498G0613101300.01, OsR498G0816288900.01, OsR498G0917520500.01,
OsR498G0815240000.01, OsR498G0409164400.01, OsR498G0408832700.01, OsR498G0612512400.01, OsR498G0611859800.01, OsR498G1018011100.01, OsR498G0305173400.01, OsR498G0409013800.01, OsR498G0612788300.01, OsR498G0714645900.01, OsR498G0101393500.01, OsR498G0205033400.01, OsR498G0917019700.01, OsR498G0307082900.01, OsR498G0613138500.01, OsR498G0713680600.01, OsR498G1221102800.01, OsR498G0203119900.01, OsR498G0714236700.01, OsR498G0100015900.01, OsR498G0612959800.01, OsR498G0917606700.01, OsR498G0816325400.01, OsR498G0100585200.01, OsR498G0204409600.01,
OsR498G0203150200.01, OsR498G0101575700.01, OsR498G0815700800.01, OsR498G1018680400.01, OsR498G0713848400.01, OsR498G0510927500.01, OsR498G0102576200.01, OsR498G0510474800.01, OsR498G0916657400.01, OsR498G0102385500.01, OsR498G0204519700.01, OsR498G0305805500.01, OsR498G0307340300.01, OsR498G0102717800.01, OsR498G0306284800.01, OsR498G1119587900.01, OsR498G0102518800.01, OsR498G0611753800.01, OsR498G0102339600.01, OsR498G1221715000.01, OsR498G0101603100.01, OsR498G1018202600.01, OsR498G0100671100.01, OsR498G0612148100.01, OsR498G0204577600.01,
OsR498G1018623200.01, OsR498G0612803900.01, OsR498G0102296000.01, OsR498G0306812800.01, OsR498G0102397600.01, OsR498G1119324600.01, OsR498G1221000100.01, OsR498G0409187800.01, OsR498G1018455500.01, OsR498G1220868600.01, OsR498G0917069000.01, OsR498G1221107500.01, OsR498G0815031300.01, OsR498G0510547400.01, OsR498G0510491900.01, OsR498G0407993000.01, OsR498G0204433400.01, OsR498G0101250000.01, OsR498G0305345400.01, OsR498G0815199200.01, OsR498G0305592600.01, OsR498G1222158500.01, OsR498G0511103800.01, OsR498G0305512300.01, OsR498G0511360600.01,
OsR498G0408899800.01, OsR498G0611549600.01, OsR498G0305362700.01, OsR498G0408819400.01, OsR498G1221159000.01, OsR498G0101859800.01, OsR498G0102009000.01, OsR498G0203748000.01, OsR498G1120183200.01, OsR498G0613130900.01, OsR498G0101809000.01, OsR498G0815502400.01, OsR498G0307077000.01, OsR498G0409410600.01, OsR498G0204422600.01, OsR498G0306048500.01, OsR498G0204450900.01, OsR498G0305598000.01, OsR498G0100884100.01, OsR498G0917980300.01, OsR498G0511000000.01, OsR498G0815908600.01, OsR498G0511043500.01, OsR498G1220954200.01, OsR498G0917462400.01,
OsR498G0204825100.01, OsR498G0305310700.01, OsR498G0511158600.01, OsR498G0102652200.01, OsR498G1222160500.01, OsR498G0101589400.01, OsR498G1222155200.01, OsR498G0204341900.01, OsR498G0305167800.01, OsR498G0408893100.01, OsR498G0613332400.01, OsR498G1120212100.01, OsR498G1119668200.01, OsR498G0407453200.01, OsR498G0511031400.01, OsR498G0409098300.01, OsR498G0203070500.01, OsR498G0101487900.01, OsR498G0102361100.01, OsR498G0102696200.01, OsR498G0101372900.01, OsR498G0203373900.01, OsR498G0612919500.01, OsR498G0204829400.01, OsR498G1119327800.01,
OsR498G0203428300.01, OsR498G0102100200.01, OsR498G0305567000.01, OsR498G0202971900.01, OsR498G0306773600.01, OsR498G0202907000.01, OsR498G1221906500.01, OsR498G0203867900.01, OsR498G0407602400.01, OsR498G0101997600.01, OsR498G0305631000.01, OsR498G0714646200.01, OsR498G0305547400.01, OsR498G0306897300.01, OsR498G1221304600.01, OsR498G0202827200.01, OsR498G1119444400.01, OsR498G0509975600.01, OsR498G0611672200.01, OsR498G1018711500.01, OsR498G0306801400.01, OsR498G0611477700.01, OsR498G0611681900.01, OsR498G1018736000.01, OsR498G0613029200.01,
OsR498G0408243900.01, OsR498G0204860400.01, OsR498G0102141700.01, OsR498G1221918700.01, OsR498G0100256100.01, OsR498G0714670900.01, OsR498G0816258900.01, OsR498G0613096300.01, OsR498G0511334500.01, OsR498G0305771500.01, OsR498G0509875200.01, OsR498G0203235400.01, OsR498G0101938600.01, OsR498G0100093200.01, OsR498G0204262300.01, OsR498G0408465300.01, OsR498G0612930500.01, OsR498G0305636300.01, OsR498G0204707300.01, OsR498G0101691600.01, OsR498G0409332100.01, OsR498G1019245800.01, OsR498G0511390900.01, OsR498G1120760800.01, OsR498G0917385900.01,
OsR498G0408820400.01, OsR498G0203342200.01, OsR498G0409467400.01, OsR498G0409319800.01, OsR498G0101505000.01, OsR498G0510976100.01, OsR498G0816115300.01, OsR498G0510856200.01, OsR498G1019100900.01, OsR498G1119407900.01, OsR498G0100464900.01, OsR498G0100594800.01, OsR498G0816439300.01, OsR498G0101654400.01, OsR498G0102304200.01, OsR498G0509955700.01, OsR498G0917506700.01, OsR498G0612584400.01, OsR498G0102377300.01, OsR498G0714646700.01, OsR498G1220841100.01, OsR498G0815372200.01, OsR498G0917695300.01, OsR498G0815577100.01, OsR498G0102617900.01,
OsR498G1018595800.01, OsR498G0409191200.01, OsR498G0307286100.01, OsR498G0714358000.01, OsR498G0510929500.01, OsR498G0917949800.01, OsR498G0306985100.01, OsR498G0408638500.01, OsR498G0101043400.01, OsR498G0816451600.01, OsR498G0101577900.01, OsR498G0509631600.01, OsR498G1221599600.01, OsR498G0100758100.01, OsR498G0102200100.01, OsR498G0408583700.01, OsR498G0204934600.01, OsR498G0510829200.01, OsR498G0204585000.01, OsR498G0816308300.01, OsR498G0306568000.01, OsR498G0204681300.01, OsR498G0815032400.01, OsR498G0202970100.01, OsR498G0815853100.01,
OsR498G0204548800.01, OsR498G0203325700.01, OsR498G0102078100.01, OsR498G0305303400.01, OsR498G0714021100.01, OsR498G0815312000.01, OsR498G0408428100.01, OsR498G0917971900.01, OsR498G0815073900.01, OsR498G0306771400.01, OsR498G0204262500.01, OsR498G1119463100.01, OsR498G1119399600.01, OsR498G0307022300.01, OsR498G0203400800.01, OsR498G0816359300.01, OsR498G0204522900.01, OsR498G0408646700.01, OsR498G0307081300.01, OsR498G0306076100.01, OsR498G0510687600.01, OsR498G0305829600.01, OsR498G0714919400.01, OsR498G0102040600.01, OsR498G0204689200.01,
OsR498G0714178700.01, OsR498G0101755300.01, OsR498G0511079800.01, OsR498G0714695200.01, OsR498G0917713300.01, OsR498G0306027800.01, OsR498G0611573000.01, OsR498G0306419400.01, OsR498G0815672300.01, OsR498G1019203700.01, OsR498G1119531400.01, OsR498G0815133100.01, OsR498G1119698200.01, OsR498G0611671900.01, OsR498G0510073600.01, OsR498G0306310300.01, OsR498G0203086300.01, OsR498G0714334200.01, OsR498G0100721700.01, OsR498G0816620000.01, OsR498G1019201200.01, OsR498G0509664800.01, OsR498G0306994100.01, OsR498G1119651200.01, OsR498G0714669700.01,
OsR498G0511253300.01, OsR498G0100246800.01, OsR498G0307255700.01, OsR498G1222010700.01, OsR498G0102390000.01, OsR498G1119755000.01, OsR498G0305365900.01, OsR498G0102225700.01, OsR498G0510493300.01, OsR498G0101416500.01, OsR498G0305677200.01, OsR498G0713805700.01, OsR498G0307385900.01, OsR498G0204622600.01, OsR498G0305360300.01, OsR498G0714521600.01, OsR498G0509593800.01, OsR498G0511461300.01, OsR498G0917062600.01, OsR498G0305892300.01, OsR498G0815979300.01, OsR498G0917312000.01, OsR498G0305334700.01, OsR498G0612291200.01, OsR498G0714981500.01,
OsR498G1220882400.01, OsR498G1019208700.01, OsR498G0509903100.01, OsR498G0204133800.01, OsR498G0815154900.01, OsR498G0204101700.01, OsR498G0306998000.01, OsR498G0407699600.01, OsR498G0816531500.01, OsR498G0816360300.01, OsR498G0815372600.01, OsR498G0407669700.01, OsR498G1221989900.01, OsR498G0408851500.01, OsR498G0307266700.01, OsR498G0100521700.01, OsR498G0611487900.01, OsR498G0510594200.01, OsR498G0511354100.01, OsR498G0408998400.01, OsR498G0102565100.01, OsR498G0611512600.01, OsR498G0816562300.01, OsR498G1221167000.01, OsR498G0408517200.01,
OsR498G1019234100.01, OsR498G0611677500.01, OsR498G0917757000.01, OsR498G0305902200.01, OsR498G0713561300.01, OsR498G0917829000.01, OsR498G0100867100.01, OsR498G0102525300.01, OsR498G0714672500.01, OsR498G0306976400.01, OsR498G0713440300.01, OsR498G0509585400.01, OsR498G0305403200.01, OsR498G0714583300.01, OsR498G0305151300.01, OsR498G0408876500.01, OsR498G0204510600.01, OsR498G0714981800.01, OsR498G1018674900.01, OsR498G1018635200.01, OsR498G0100020700.01, OsR498G0611618800.01, OsR498G0511048600.01, OsR498G0102352200.01, OsR498G1222169600.01
